[NiFe] hydrogenase maturation in Dissulfurirhabdus thermomarina

Class: Protein modification. Proteins placed by automatic annotation (unreviewed entries).

Member. Genes: hypF (G3N55_07065, A0A6N9TMU4)
  C-terminal L-cysteinyl-[HypE protein] + carbamoyl phosphate + ATP + H2O = C-terminal S-carboxamide-L-cysteinyl-[HypE protein] + AMP + phosphate + diphosphate + H(+) [RHEA:55636]
